A KEGG organism pathway
Organism: Intestinibaculum porci (Prokaryotes > Bacteria > other Bacillota > Intestinibaculum)
Projected from a reference pathway through KEGG orthologs, so not all of it need apply to this organism.
Only part of this genome's gene assignments is listed here.

Genes
ligA (SG0102_18290): DNA ligase [K01972; EC 6.5.1.2]
dnaC (SG0102_28890): replicative DNA helicase [K02314; EC 5.6.2.3]
dnaG (SG0102_25390): DNA primase [K02316; EC 2.7.7.101]
polA (SG0102_11950): DNA polymerase [K02335; EC 2.7.7.7]
dnaE (SG0102_11940): DNA-directed DNA polymerase [K02337; EC 2.7.7.7]
SG0102_00020: DNA polymerase III subunit beta [K02338; EC 2.7.7.7]
holA (SG0102_10540): DNA polymerase III subunit delta [K02340; EC 2.7.7.7]
holB (SG0102_00140): DNA polymerase III subunit delta' [K02341; EC 2.7.7.7]
SG0102_00930: hypothetical protein [K02342; EC 2.7.7.7]
SG0102_07710: DNA polymerase III subunit epsilon [K02342; EC 2.7.7.7]
SG0102_27200: exonuclease [K02342; EC 2.7.7.7]
dnaX (SG0102_00110): DNA polymerase III subunit gamma/tau [K02343; EC 2.7.7.7]
rnhB (SG0102_10240): ribonuclease HII [K03470; EC 3.1.26.4]
SG0102_14580: hypothetical protein [K03471; EC 3.1.26.4]
polC (SG0102_16020): DNA polymerase III PolC-type [K03763; EC 2.7.7.7]

The pathway described above: DNA replication - Intestinibaculum porci
KEGG pathway ebm03030
Class: Genetic Information Processing > Replication and repair
